Protein lipoylation via endogenous pathway in Paraburkholderia acidiphila

Class: Protein modification. Proteins placed by automatic annotation (unreviewed entries).

Sub-pathway: protein N(6)-(lipoyl)lysine from octanoyl-[acyl-carrier-protein]
Step 1 of 2: lipoyl(octanoyl) transferase (EC 2.3.1.181). Genes: lipB (FAZ97_01145, A0A7Z2G1Z3)
  octanoyl-[ACP] + L-lysyl-[protein] = N(6)-octanoyl-L-lysyl-[protein] + holo-[ACP] + H(+) [RHEA:17665]
Step 2 of 2: lipoyl synthase (EC 2.8.1.8). Genes: lipA (FAZ97_01150, A0A7Z2G1Q9), lipA (FAZ97_07580, A0A7Z2J8U1)
  [[Fe-S] cluster scaffold protein carrying a second [4Fe-4S](2+) cluster] + N(6)-octanoyl-L-lysyl-[protein] + 2 oxidized [2Fe-2S]-[ferredoxin] + 2 S-adenosyl-L-methionine + 4 H(+) = [[Fe-S] cluster scaffold protein] + N(6)-[(R)-dihydrolipoyl]-L-lysyl-[protein] + 4 Fe(3+) + 2 hydrogen sulfide + 2 5'-deoxyadenosine + 2 L-methionine + 2 reduced [2Fe-2S]-[ferredoxin] [RHEA:16585]
